Pathway: Mineral absorption - Bos javanicus (banteng)
KEGG pathway bjv04978
Organism: Bos javanicus (banteng) (Eukaryotes > Animals > Mammals > Artiodactyla)
Derived from the reference map by orthology, which does not show that the pathway is active here.
Only part of this genome's gene assignments is listed here.
Class: Organismal Systems > Digestive system

## Interactions and regulation (reference wiring, genes placed by orthology)
  Calcitriol binds VDR.
  VDR induces expression of ATP2B4 group (ATP2B4, ATP2B2, ATP2B3, ATP2B1) and SLC8A2.
  SLC40A1 binds HEPHL1/HEPH.

## Genes
  HMOX1 (133247885): heme oxygenase 1 [K00510; EC 1.14.14.18]
  ATP1B1 (133227712): sodium/potassium-transporting ATPase subunit beta [K01540]
  ATP1B2 (133231395): sodium/potassium-transporting ATPase subunit beta [K01540]
  ATP1B4 (133242437): sodium/potassium-transporting ATPase subunit beta [K01540]
  ATP1B3 (133249407): sodium/potassium-transporting ATPase subunit beta [K01540]
  TRPM7 (133254662): transient receptor potential cation channel subfamily M member 7 [K04982; EC 2.7.11.1]
  SLC6A19 (133233800): solute carrier family 6 (neurotransmitter transporter) member 19 [K05334]
  SLC8A2 (133230845): sodium/calcium exchanger 2 isoform X1 [K05849]
  ATP2B4 (133227453): P-type Ca2+ transporter type 2B [K05850; EC 7.2.2.10]
  ATP2B2 (133235510): P-type Ca2+ transporter type 2B [K05850; EC 7.2.2.10]
  ATP2B3 (133242783): P-type Ca2+ transporter type 2B [K05850; EC 7.2.2.10]
  ATP2B1 (133247204): P-type Ca2+ transporter type 2B [K05850; EC 7.2.2.10]
  133258657: plasma membrane ascorbate-dependent reductase [K08370; EC 7.2.1.3]
  VDR (133247472): vitamin D3 receptor [K08539]
  SLC9A3 (133233814): solute carrier family 9 (sodium/hydrogen exchanger), member 3 [K12040]
  SLC5A1 (133229118): solute carrier family 5 (sodium/glucose cotransporter), member 1 [K14158]
  SLC46A1 (133231858): MFS transporter, PCFT/HCP family, solute carrier family 46 (folate transporter), member 1 [K14613]
  SLC40A1 (133257341): solute carrier family 40 (iron-regulated transporter), member 1 [K14685]
  SLC31A1 (133253180): solute carrier family 31 (copper transporter), member 1 [K14686]
  SLC39A4 (133260092): solute carrier family 39 (zinc transporter), member 4 [K14710]
  HEPHL1 (133240986): hephaestin [K14735; EC 1.16.3.1]
  HEPH (133243412): hephaestin [K14735; EC 1.16.3.1]
